Nutrient uptake > metal homeostasis > iron
Elaeis guineensis, MapMan bin assignment (PLAZA 5.0)

Identifier: 25.4.2
Parent bin: Nutrient uptake > metal homeostasis
Child terms with annotated genes: Nutrient uptake > metal homeostasis > iron > regulation (27); Nutrient uptake > metal homeostasis > iron > chelation-based strategy uptake (5); Nutrient uptake > metal homeostasis > iron > iron storage (6); Nutrient uptake > metal homeostasis > iron > long-distance iron transport (9)

Nutrient uptake > metal homeostasis > iron > regulation (27):
p5.00_sc00005_p0171, p5.00_sc00008_p0044, p5.00_sc00011_p0096, p5.00_sc00011_p0098, p5.00_sc00017_p0071, p5.00_sc00022_p0057, p5.00_sc00029_p0040, p5.00_sc00029_p0042, p5.00_sc00029_p0043, p5.00_sc00029_p0044, p5.00_sc00029_p0045, p5.00_sc00030_p0091, p5.00_sc00035_p0041, p5.00_sc00038_p0181, p5.00_sc00049_p0027, p5.00_sc00054_p0113, p5.00_sc00083_p0003, p5.00_sc00085_p0053, p5.00_sc00099_p0004, p5.00_sc00103_p0032, p5.00_sc00123_p0047, p5.00_sc00125_p0026, p5.00_sc00149_p0002, p5.00_sc00160_p0005, p5.00_sc00229_p0023,
p5.00_sc00375_p0016, p5.00_sc01919_p0002

Nutrient uptake > metal homeostasis > iron > chelation-based strategy uptake (5):
- p5.00_sc00164_p0005
- p5.00_sc00007_p0271
- p5.00_sc00001_p0507
- p5.00_sc00164_p0006
- p5.00_sc00033_p0244

Nutrient uptake > metal homeostasis > iron > iron storage (6):
- p5.00_sc00003_p0227
- p5.00_sc00004_p0338
- p5.00_sc00007_p0018
- p5.00_sc00250_p0005
- p5.00_sc00358_p0006
- p5.00_sc00479_p0004

Nutrient uptake > metal homeostasis > iron > long-distance iron transport (9):
- p5.00_sc00007_p0051
- p5.00_sc00014_p0158
- p5.00_sc00048_p0064
- p5.00_sc00129_p0022
- p5.00_sc00300_p0004
- p5.00_sc00300_p0010
- p5.00_sc00389_p0023
- p5.00_sc00389_p0024
- p5.00_sc00695_p0004
